MapMan bin: Protein biosynthesis > ribosome biogenesis > small ribosomal subunit (SSU) > SSU processome > pre-40S ribosomal subunit nuclear assembly > UtpB module > assembly factor (PWP2/UTP1)
Species: Aquilegia oxysepala
Database: MapMan bin assignment (PLAZA 5.0)
Identifier: 17.1.3.2.1.3.5
Parent bin: Protein biosynthesis > ribosome biogenesis > small ribosomal subunit (SSU) > SSU processome > pre-40S ribosomal subunit nuclear assembly > UtpB module

Genes assigned to this bin (1):
- Aqoxy7G02078
